L-phenylalanine biosynthesis in Phytopseudomonas daroniae

Class: Amino-acid biosynthesis. Proteins placed by automatic annotation (unreviewed entries).

Sub-pathway: phenylpyruvate from prephenate
Step 1 of 1: prephenate dehydratase (EC 4.2.1.51); chorismate mutase (EC 5.4.99.5). Genes: DNK06_20860 (A0A4V2KAA7)
  prephenate + H(+) = 3-phenylpyruvate + CO2 + H2O [RHEA:21648]
  chorismate = prephenate [RHEA:13897]
